Protoporphyrin-IX biosynthesis in Oricola thermophila

Class: Porphyrin-containing compound metabolism. Proteins placed by automatic annotation (unreviewed entries).

Sub-pathway: 5-aminolevulinate from glycine
Step 1 of 1: 5-aminolevulinate synthase (EC 2.3.1.37). Genes: hemA (HTY61_03345, A0A6N1VAK6), hemA (HTY61_10400, A0A6N1VMG2)
  succinyl-CoA + glycine + H(+) = 5-aminolevulinate + CO2 + CoA [RHEA:12921]

Sub-pathway: coproporphyrinogen-III from 5-aminolevulinate
Step 1 of 4: porphobilinogen synthase (EC 4.2.1.24). Genes: hemB (HTY61_07710, A0A6N1VH68)
  2 5-aminolevulinate = porphobilinogen + 2 H2O + H(+) [RHEA:24064]
Step 2 of 4: hydroxymethylbilane synthase (EC 2.5.1.61). Genes: hemC (HTY61_16235, A0A6N1VLR0)
  4 porphobilinogen + H2O = hydroxymethylbilane + 4 NH4(+) [RHEA:13185]
Step 4 of 4: uroporphyrinogen decarboxylase (EC 4.1.1.37). Genes: hemE (HTY61_15925, A0A6N1VKA3)
  uroporphyrinogen III + 4 H(+) = coproporphyrinogen III + 4 CO2 [RHEA:19865]

Sub-pathway: protoporphyrinogen-IX from coproporphyrinogen-III (AdoMet route)
Step 1 of 1: coproporphyrinogen dehydrogenase (EC 1.3.98.3). Genes: hemN (HTY61_02900, A0A6N1V916)
  coproporphyrinogen III + 2 S-adenosyl-L-methionine = protoporphyrinogen IX + 2 5'-deoxyadenosine + 2 L-methionine + 2 CO2 [RHEA:15425]

Sub-pathway: protoporphyrinogen-IX from coproporphyrinogen-III (O2 route)
Step 1 of 1: coproporphyrinogen oxidase (EC 1.3.3.3). Genes: hemF (HTY61_00725, A0A6N1VD71)
  coproporphyrinogen III + O2 + 2 H(+) = protoporphyrinogen IX + 2 CO2 + 2 H2O [RHEA:18257]

Sub-pathway: protoporphyrin-IX from protoporphyrinogen-IX
Step 1 of 1. Genes: hemJ (HTY61_15930, A0A6N1VHA1)
  protoporphyrinogen IX + 3 A = protoporphyrin IX + 3 AH2 [RHEA:62000]
